# Pyrimidine metabolism - Desulfatibacillum aliphaticivorans
KEGG pathway dal00240
Organism: Desulfatibacillum aliphaticivorans (Prokaryotes > Bacteria > Thermodesulfobacteriota > Desulfatibacillum)
Genes are placed on KEGG's reference pathway by orthology. The organism may not use every step.
Class: Metabolism > Nucleotide metabolism

## Pyrimidine ribonucleotide biosynthesis, UMP => UDP/UTP,CDP/CTP (module M00052, complete in this genome)
1. UMP <=> UDP. ATP + UMP <=> ADP + UDP (R00158, EC 2.7.4.22). Catalysed by uridylate kinase: Dalk_3163.
2. UDP <=> UTP. ATP + UDP <=> ADP + UTP (R00156, EC 2.7.4.6). Catalysed by nucleoside-diphosphate kinase: Dalk_0390.
3. UTP => CTP. ATP + UTP + Ammonia <=> ADP + Orthophosphate + CTP (R00571, EC 6.3.4.2). Catalysed by CTP synthase: Dalk_0804. Alternatively: ATP + UTP + L-Glutamine + H2O <=> ADP + Orthophosphate + CTP + L-Glutamate (R00573, EC 6.3.4.2). Catalysed by CTP synthase: Dalk_0804.
4. CTP <=> CDP. ATP + CDP <=> ADP + CTP (R00570, EC 2.7.4.6). Catalysed by nucleoside-diphosphate kinase: Dalk_0390.

## De novo pyrimidine biosynthesis, glutamine (+ PRPP) => UMP (module M00051, partly present)
1. L-Glutamine => Carbamoyl phosphate. 2 ATP + L-Glutamine + HCO3- + H2O <=> 2 ADP + Orthophosphate + L-Glutamate + Carbamoyl phosphate (R00575, EC 6.3.5.5). Catalysed by carbamoyl-phosphate synthase large subunit: Dalk_0017, Dalk_3481; carbamoyl-phosphate synthase small subunit: Dalk_3480.
2. Carbamoyl phosphate => N-Carbamoyl-L-aspartate. Carbamoyl phosphate + L-Aspartate <=> Orthophosphate + N-Carbamoyl-L-aspartate (R01397, EC 2.1.3.2). Catalysed by aspartate carbamoyltransferase catalytic subunit: Dalk_2414.
3. N-Carbamoyl-L-aspartate <=> (S)-Dihydroorotate. (S)-Dihydroorotate + H2O <=> N-Carbamoyl-L-aspartate (R01993, EC 3.5.2.3). Catalysed by dihydroorotase: Dalk_1370.
4. (S)-Dihydroorotate <=> Orotate. (S)-Dihydroorotate + NAD+ <=> Orotate + H+ + NADH (R01869, EC 1.3.1.14). Catalysed by dihydroorotate dehydrogenase electron transfer subunit: Dalk_1941; dihydroorotate dehydrogenase (NAD+) catalytic subunit: Dalk_0800.
5. Orotate + 5-Phospho-alpha-D-ribose 1-diphosphate <=> Orotidine 5'-phosphate. Orotidine 5'-phosphate + Diphosphate <=> Orotate + 5-Phospho-alpha-D-ribose 1-diphosphate (R01870, EC 2.4.2.10). Catalysed by orotate phosphoribosyltransferase: Dalk_4637.
6. Orotidine 5'-phosphate => UMP. Orotidine 5'-phosphate <=> UMP + CO2 (R00965, EC 4.1.1.23). Catalysed by orotidine-5'-phosphate decarboxylase: Dalk_3331.

## Pyrimidine deoxyribonucleotide biosynthesis, UDP => dTTP (module M00938, partly present)
1. UDP => dUDP. dUDP + Thioredoxin disulfide + H2O <=> Thioredoxin + UDP (R02018, EC 1.17.4.1). Catalysed by ribonucleoside-diphosphate reductase alpha chain: Dalk_0926.
2. dUDP <=> dUTP. ATP + dUDP <=> ADP + dUTP (R02331, EC 2.7.4.6). Catalysed by nucleoside-diphosphate kinase: Dalk_0390.
3. dUTP => dUMP. dUTP + H2O <=> dUMP + Diphosphate (R02100, EC 3.6.1.23). Catalysed by dUTP diphosphatase: Dalk_4745.
4. dUMP => dTMP. dUMP + 5,10-Methylenetetrahydrofolate <=> Dihydrofolate + dTMP (R02101, EC 2.1.1.45). Catalysed by thymidylate synthase: Dalk_4147.
5. dTMP => dTDP. ATP + dTMP <=> ADP + dTDP (R02094, EC 2.7.4.9). Catalysed by dTMP kinase: Dalk_3821.
6. dTDP <=> dTTP. ATP + dTDP <=> ADP + dTTP (R02093, EC 2.7.4.6). Catalysed by nucleoside-diphosphate kinase: Dalk_0390.

## Deoxyribonucleotide biosynthesis, ADP/GDP/CDP/UDP => dATP/dGTP/dCTP/dUTP (module M00053, partly present)
1. ADP => dADP. dADP + Thioredoxin disulfide + H2O <=> Thioredoxin + ADP (R02017, EC 1.17.4.1). Catalysed by ribonucleoside-diphosphate reductase alpha chain: Dalk_0926.
2. dADP => dATP. ATP + dADP <=> ADP + dATP (R01137, EC 2.7.4.6). Catalysed by nucleoside-diphosphate kinase: Dalk_0390.
3. New starting compound: GDP => dGDP. dGDP + Thioredoxin disulfide + H2O <=> GDP + Thioredoxin (R02019, EC 1.17.4.1). Catalysed by ribonucleoside-diphosphate reductase alpha chain: Dalk_0926.
4. dGDP => dGTP. ATP + dGDP <=> ADP + dGTP (R01857, EC 2.7.4.6). Catalysed by nucleoside-diphosphate kinase: Dalk_0390.
5. New starting compound: CDP => dCDP. dCDP + Thioredoxin disulfide + H2O <=> Thioredoxin + CDP (R02024, EC 1.17.4.1). Catalysed by ribonucleoside-diphosphate reductase alpha chain: Dalk_0926.
6. dCDP <=> dCTP. ATP + dCDP <=> ADP + dCTP (R02326, EC 2.7.4.6). Catalysed by nucleoside-diphosphate kinase: Dalk_0390.
7. New starting compound: UDP => dUDP. Reaction R02018 (Dalk_0926), as in step 1 of module M00938.
8. dUDP <=> dUTP. Reaction R02331 (Dalk_0390), as in step 2 of module M00938.

## Further reactions
  UMP => Uridine. UMP + H2O <=> Uridine + Orthophosphate (R00963, EC 3.1.3.5). Catalysed by 5'/3'-nucleotidase: Dalk_3823; 5'-nucleotidase / UDP-sugar diphosphatase: Dalk_5285.
  dUMP => dUDP. ATP + dUMP <=> ADP + dUDP (R02098, EC 2.7.4.9). Catalysed by dTMP kinase: Dalk_3821.
  dUMP => Deoxyuridine. dUMP + H2O <=> Deoxyuridine + Orthophosphate (R02102, EC 3.1.3.5). Catalysed by 5'/3'-nucleotidase: Dalk_3823; 5'-nucleotidase / UDP-sugar diphosphatase: Dalk_5285.
  dTMP => Thymidine. dTMP + H2O <=> Thymidine + Orthophosphate (R01569, EC 3.1.3.5). Catalysed by 5'/3'-nucleotidase: Dalk_3823; 5'-nucleotidase / UDP-sugar diphosphatase: Dalk_5285.
  dTTP => dTMP. dTTP + H2O <=> dTMP + Diphosphate (R11323, EC 3.6.1.9, 3.6.1.-). Catalysed by nucleoside triphosphate diphosphatase: Dalk_3650; nucleoside triphosphate pyrophosphatase: Dalk_0395.
  UTP => UMP. UTP + H2O <=> UMP + Diphosphate (R00662, EC 3.6.1.9, 3.6.1.-). Catalysed by nucleoside triphosphate diphosphatase: Dalk_3650; nucleoside triphosphate pyrophosphatase: Dalk_0395.
  UTP => dUTP. UTP + Formate <=> dUTP + CO2 + H2O (R11635, EC 1.1.98.6). Catalysed by ribonucleoside-triphosphate reductase (formate): Dalk_2312.
  CTP => CMP. CTP + H2O <=> CMP + Diphosphate (R00515, EC 3.6.1.9, 3.6.1.-). Catalysed by nucleoside triphosphate diphosphatase: Dalk_3650; nucleoside triphosphate pyrophosphatase: Dalk_0395.
  CMP => Cytidine. CMP + H2O <=> Cytidine + Orthophosphate (R00511, EC 3.1.3.5). Catalysed by 5'/3'-nucleotidase: Dalk_3823; 5'-nucleotidase / UDP-sugar diphosphatase: Dalk_5285.
  CMP <=> CDP. ATP + CMP <=> ADP + CDP (R00512, EC 2.7.4.25). Catalysed by CMP/dCMP kinase: Dalk_0934.
  dCMP => dUMP. dCMP + H2O <=> dUMP + Ammonia (R01663, EC 3.5.4.12). Catalysed by dCMP deaminase: Dalk_0201.
  dCMP => Deoxycytidine. dCMP + H2O <=> Deoxycytidine + Orthophosphate (R01664, EC 3.1.3.5). Catalysed by 5'/3'-nucleotidase: Dalk_3823; 5'-nucleotidase / UDP-sugar diphosphatase: Dalk_5285.
  dCMP <=> dCDP. ATP + dCMP <=> ADP + dCDP (R01665, EC 2.7.4.25). Catalysed by CMP/dCMP kinase: Dalk_0934.
  2'-Deoxy-5-hydroxymethylcytidine-5'-diphosphate => 2'-Deoxy-5-hydroxymethylcytidine-5'-triphosphate. 2'-Deoxy-5-hydroxymethylcytidine-5'-diphosphate + ATP <=> 2'-Deoxy-5-hydroxymethylcytidine-5'-triphosphate + ADP (R00139, EC 2.7.4.6). Catalysed by nucleoside-diphosphate kinase: Dalk_0390.
  CTP => dCTP. CTP + Formate <=> dCTP + CO2 + H2O (R11636, EC 1.1.98.6). Catalysed by ribonucleoside-triphosphate reductase (formate): Dalk_2312.
  3'-UMP => Uridine. 3'-UMP + H2O <=> Uridine + Orthophosphate (R01877, EC 3.1.3.6). Catalysed by 5'/3'-nucleotidase: Dalk_3823.
  3'-CMP => Cytidine. 3'-CMP + H2O <=> Cytidine + Orthophosphate (R02370, EC 3.1.3.6). Catalysed by 5'/3'-nucleotidase: Dalk_3823.

## Modules complete in this genome
  Pyrimidine ribonucleotide biosynthesis, UMP => UDP/UTP,CDP/CTP (M00052)
